Protein modification > targeting peptide maturation > plastid > carboxy-terminal processing peptidase (CtpA)
Coffea canephora, MapMan bin assignment (PLAZA 5.0)

Identifier: 18.11.3.3
Parent bin: Protein modification > targeting peptide maturation > plastid

Genes assigned to this bin (3):
- Cc03_g06830
- Cc06_g16540
- Cc09_g09570
